One subsystem of EMBL GEMs Sphingopyxis granuli TFA, a genome-scale metabolic model of Sphingopyxis granuli TFA: 20 reactions and 16 genes.
The model file names no subsystems; reactions are grouped by the subsystem or pathway that their identifiers have in BiGG, VMH, KEGG or MetaCyc, so a group may be only a fragment of its pathway.

reaction | equation | compartment | EC | gene rule | PMID
3-hydroxyisobutyryl-CoA hydrolase | H2O + (S)-3-Hydroxyisobutyryl-CoA → CoA + H+ + 3-Hydroxy-2-methylpropanoate | cytosol | 3.1.2.4 | - | -
3-hydroxyisobutyrate dehydrogenase | NAD+ + 3-Hydroxy-2-methylpropanoate → H+ + NADH + (S)-Methylmalonate semialdehyde | cytosol | 1.1.1.35 | WP_067187217.1 | -
Acetolactate synthase | H+ + 2 Pyruvate → (S)-2-Acetolactate + CO2 | cytosol | 2.2.1.6 | WP_067184358.1 and WP_082737254.1 | -
Ketol-acid reductoisomerase (2,3-dihydroxy-3-methylbutanoate) | (R)-2,3-Dihydroxy-3-methylbutanoate + NADP+ ⇌ (S)-2-Acetolactate + H+ + NADPH | cytosol | 1.1.1.86 | WP_067184360.1 | -
Acyl CoA dehydrogenase  isobutyryl CoA | O2 + 2 Isobutyryl-CoA → 2 H2O + 2 2-Methylprop-2-enoyl-CoA | cytosol | 1.3.99.2 | WP_021244053.1 or WP_067185001.1 | -
Dihydroxy-acid dehydratase (2,3-dihydroxy-3-methylbutanoate) | (R)-2,3-Dihydroxy-3-methylbutanoate → 3-Methyl-2-oxobutanoate + H2O | cytosol | 4.2.1.9 | WP_067183132.1 | -
2-isopropylmalate synthase | 3-Methyl-2-oxobutanoate + Acetyl-CoA + H2O → 3-Carboxy-3-hydroxy-4-methylpentanoate + CoA + H+ | cytosol | 2.3.3.13 | WP_082737255.1 | -
2-isopropylmalate hydratase | 2-Isopropylmaleate + H2O ⇌ 3-Carboxy-3-hydroxy-4-methylpentanoate | cytosol | 4.2.1.33 | WP_067185605.1 or (WP_067185605.1 and WP_067185606.1) | -
Valine dehydrogenase | H2O + NAD+ + L-Valine ⇌ 3-Methyl-2-oxobutanoate + H+ + NADH + Ammonium | cytosol | 1.4.1.23, 1.4.1.9 | WP_067184403.1 | -
Valine transaminase | 2-Oxoglutarate + L-Valine ⇌ 3-Methyl-2-oxobutanoate + L-Glutamate | cytosol | 2.6.1.6 | WP_067181247.1 or WP_067183262.1 | -
Isoleucine transaminase | 2-Oxoglutarate + L-Isoleucine ⇌ (S)-3-Methyl-2-oxopentanoate + L-Glutamate | cytosol | 2.6.1.42 | WP_067181247.1 | -
Leucine transaminase | 2-Oxoglutarate + L-Leucine ⇌ 4-Methyl-2-oxopentanoate + L-Glutamate | cytosol | 2.6.1.67 | WP_067181247.1 or WP_067183262.1 | -
L leucine dehydrogenase | H2O + L-Leucine + NAD+ ⇌ 4-Methyl-2-oxopentanoate + H+ + NADH + Ammonium | cytosol | 1.4.1.9 | WP_067184403.1 | -
3-isopropylmalate dehydrogenase | 3-Carboxy-2-hydroxy-4-methylpentanoate + NAD+ → 3-Carboxy-4-methyl-2-oxopentanoate + H+ + NADH | cytosol | 1.1.1.85 | WP_067183718.1 | -
2-Oxo-4-methyl-3-carboxypentanoate decarboxylation | 3-Carboxy-4-methyl-2-oxopentanoate + H+ → 4-Methyl-2-oxopentanoate + CO2 | cytosol | 1.1.1.85 | none (spontaneous) | -
3-isopropylmalate dehydratase | 3-Carboxy-2-hydroxy-4-methylpentanoate ⇌ 2-Isopropylmaleate + H2O | cytosol | 4.2.1.33 | WP_067185605.1 or (WP_067185605.1 and WP_067185606.1) | -
L-threonine deaminase | L-Threonine → 2-Oxobutanoate + Ammonium | cytosol | 4.3.1.19 | WP_067181511.1 or WP_067183171.1 | -
2-aceto-2-hydroxybutanoate synthase | 2-Oxobutanoate + H+ + Pyruvate → (S)-2-Aceto-2-hydroxybutanoate + CO2 | cytosol | 2.2.1.6 | WP_067184358.1 and WP_082737254.1 | -
Ketol-acid reductoisomerase (2-Acetolactate) | (S)-2-Aceto-2-hydroxybutanoate + H+ + NADPH ⇌ (R)-2,3-Dihydroxy-3-methylpentanoate + NADP+ | cytosol | 1.1.1.86 | WP_067184360.1 | -
Dihydroxy-acid dehydratase (2,3-dihydroxy-3-methylpentanoate) | (R)-2,3-Dihydroxy-3-methylpentanoate → (S)-3-Methyl-2-oxopentanoate + H2O | cytosol | 4.2.1.9 | WP_067183132.1 | -

Subsystem: Valine, leucine, and isoleucine metabolism